CDP-diacylglycerol biosynthesis in Bradyrhizobium canariense

Class: Phospholipid metabolism. Proteins placed by automatic annotation (unreviewed entries).

Sub-pathway: CDP-diacylglycerol from sn-glycerol 3-phosphate
Step 3 of 3: phosphatidate cytidylyltransferase (EC 2.7.7.41). Genes: SAMN05444158_1116 (A0A1H1PQG9)
  a 1,2-diacyl-sn-glycero-3-phosphate + CTP + H(+) = a CDP-1,2-diacyl-sn-glycerol + diphosphate [RHEA:16229]
